Pathway: Ribosome - Leucobacter viscericola
KEGG pathway lvi03010
Organism: Leucobacter viscericola (Prokaryotes > Bacteria > Actinomycetota > Leucobacter)
Derived from the reference map by orthology, which does not show that the pathway is active here.
Class: Genetic Information Processing > Translation

Genes
* rpsA (G7068_15755): 30S ribosomal protein S1 [K02945]
* rpsB (G7068_02720): 30S ribosomal protein S2 [K02967]
* rpsC (G7068_14200): 30S ribosomal protein S3 [K02982]
* rpsD (G7068_01830): 30S ribosomal protein S4 [K02986]
* rpsE (G7068_14250): 30S ribosomal protein S5 [K02988]
* rpsF (G7068_09420): 30S ribosomal protein S6 [K02990]
* rpsG (G7068_14135): 30S ribosomal protein S7 [K02992]
* rpsH (G7068_14235): 30S ribosomal protein S8 [K02994]
* rpsI (G7068_14325): 30S ribosomal protein S9 [K02996]
* rpsJ (G7068_14165): 30S ribosomal protein S10 [K02946]
* rpsK (G7068_14295): 30S ribosomal protein S11 [K02948]
* G7068_14130: 30S ribosomal protein S12 [K02950]
* rpsM (G7068_14290): 30S ribosomal protein S13 [K02952]
* rpsN (G7068_10055): 30S ribosomal protein S14 [K02954]
* rpsO (G7068_04145): 30S ribosomal protein S15 [K02956]
* rpsP (G7068_02065): 30S ribosomal protein S16 [K02959]
* rpsQ (G7068_14215): 30S ribosomal protein S17 [K02961]
* rpsR (G7068_09430): 30S ribosomal protein S18 [K02963]
* rpsS (G7068_14190): 30S ribosomal protein S19 [K02965]
* rpsT (G7068_01965): 30S ribosomal protein S20 [K02968]
* rplA (G7068_07445): 50S ribosomal protein L1 [K02863]
* rplB (G7068_14185): 50S ribosomal protein L2 [K02886]
* rplC (G7068_14170): 50S ribosomal protein L3 [K02906]
* rplD (G7068_14175): 50S ribosomal protein L4 [K02926]
* rplE (G7068_14230): 50S ribosomal protein L5 [K02931]
* rplF (G7068_14240): 50S ribosomal protein L6 [K02933]
* rplL (G7068_12575): 50S ribosomal protein L7/L12 [K02935]
* rplI (G7068_09435): 50S ribosomal protein L9 [K02939]
* rplJ (G7068_12570): 50S ribosomal protein L10 [K02864]
* rplK (G7068_07450): 50S ribosomal protein L11 [K02867]
* rplM (G7068_14320): 50S ribosomal protein L13 [K02871]
* rplN (G7068_14220): 50S ribosomal protein L14 [K02874]
* rplO (G7068_14260): 50S ribosomal protein L15 [K02876]
* rplP (G7068_14205): 50S ribosomal protein L16 [K02878]
* rplQ (G7068_14305): 50S ribosomal protein L17 [K02879]
* rplR (G7068_14245): 50S ribosomal protein L18 [K02881]
* rplS (G7068_02490): 50S ribosomal protein L19 [K02884]
* rplT (G7068_03645): 50S ribosomal protein L20 [K02887]
* rplU (G7068_15780): 50S ribosomal protein L21 [K02888]
* rplV (G7068_14195): 50S ribosomal protein L22 [K02890]
* rplW (G7068_14180): 50S ribosomal protein L23 [K02892]
* rplX (G7068_14225): 50S ribosomal protein L24 [K02895]
* G7068_04490: 50S ribosomal protein L25/general stress protein Ctc [K02897]
* rpmA (G7068_15785): 50S ribosomal protein L27 [K02899]
* rpmB (G7068_10045): 50S ribosomal protein L28 [K02902]
* rpmC (G7068_14210): 50S ribosomal protein L29 [K02904]
* rpmD (G7068_14255): 50S ribosomal protein L30 [K02907]
* G7068_00685: type B 50S ribosomal protein L31 [K02909]
* rpmF (G7068_02280): 50S ribosomal protein L32 [K02911]
* rpmG (G7068_10050): 50S ribosomal protein L33 [K02913]
* rpmH (G7068_09335): 50S ribosomal protein L34 [K02914]
* rpmI (G7068_03650): 50S ribosomal protein L35 [K02916]
* rpmJ (G7068_14285): 50S ribosomal protein L36 [K02919]
* G7068_15215: 16S ribosomal RNA [K01977]
* G7068_13375: 16S ribosomal RNA [K01977]
* G7068_13380: 23S ribosomal RNA [K01980]
* G7068_15220: 23S ribosomal RNA [K01980]
* rrf (G7068_13385): 5S ribosomal RNA [K01985]
* rrf (G7068_15225): 5S ribosomal RNA [K01985]
